Glycerol degradation via glycerol kinase pathway in Halomonas urumqiensis

Class: Polyol metabolism. Proteins placed by automatic annotation (unreviewed entries).

Sub-pathway: sn-glycerol 3-phosphate from glycerol
Step 1 of 1: glycerol kinase (EC 2.7.1.30). Genes: glpK (C1H70_13600, A0A2N7UFW7)
  glycerol + ATP = sn-glycerol 3-phosphate + ADP + H(+) [RHEA:21644]
